A KEGG organism pathway
Organism: Drosophila mojavensis (Eukaryotes > Animals > Insects > Diptera)
The steps and any description are KEGG's general ones. This genome's genes are matched to them by orthology.

Genes
  Dmoj_GI14327: uncharacterized protein [K05643]
  Dmoj_GI14446: uncharacterized protein [K05643]
  Dmoj_GI18234: uncharacterized protein, isoform

This pathway is ABC transporters - Drosophila mojavensis.
KEGG pathway dmo02010
Class: Environmental Information Processing > Membrane transport
